Organism: Calamus simplicifolius
Source: MapMan bin assignment (PLAZA 5.0)

Genes assigned to this bin (1):
- CALSI_Maker00005381

MapMan bin: Photosynthesis > photophosphorylation > photosystem II > assembly > membrane fusion protein (VIPP)
Identifier: 1.1.1.3.24
Parent bin: Photosynthesis > photophosphorylation > photosystem II > assembly
